Starch and sucrose metabolism in Enterococcus pseudoavium NBRC 100491
Subsystem of EMBL GEMs Enterococcus pseudoavium NBRC 100491, a genome-scale metabolic model of Enterococcus pseudoavium NBRC 100491. It holds 4 reactions and 4 genes.
The model file names no subsystems; reactions are grouped by the subsystem or pathway that their identifiers have in BiGG, VMH, KEGG or MetaCyc, so a group may be only a fragment of its pathway.

1. Beta-fructofuranosidase (FFSD1r)
   H2O + Alpha,alpha'-Trehalose 6-phosphate → D-Fructose + D-Glucose 6-phosphate  (cytosol)
   Genes: WP_067624807.1

2. Maltose 6  phosphate glucosidase (MAL6PG), EC 3.2.1.122
   H2O + Maltose 6'-phosphate → D-Glucose 6-phosphate + D-Glucose  (cytosol)
   Genes: WP_067624807.1

3. Alpha glucosidase (MALT), EC 3.2.1.20
   H2O + Maltose → 2 D-Glucose  (cytosol)
   Genes: WP_067621631.1 or WP_067621632.1

4. Maltose phosphorylase (MPL), EC 2.4.1.8
   Maltose + Phosphate → D-Glucose + Beta D Glucose 1 phosphate  (cytosol)
   Genes: WP_067627263.1

Genes: WP_067624807.1, WP_067621631.1, WP_067621632.1, WP_067627263.1